# Coenzyme metabolism > iron-sulfur cluster assembly machinery > plastidial SUF system > assembly phase > SUF-SE sulfur transfer complex > cysteine desulfurase activator component SUF-E2/3

Organism: Capsicum annuum
Source: MapMan bin assignment (PLAZA 5.0)

Genes assigned to this bin (2):
- CAN.G126.48
- CAN.G272.3

Identifier: 7.11.1.1.2.3
Parent bin: Coenzyme metabolism > iron-sulfur cluster assembly machinery > plastidial SUF system > assembly phase > SUF-SE sulfur transfer complex
